Oxidative phosphorylation in Vibrio ziniensis

Class: Energy metabolism. Proteins placed by automatic annotation (unreviewed entries).

Member: cytochrome-c oxidase (EC 7.1.1.9). Genes: ccoN (G5S32_07130, A0A6G7CI89), ctaD (G5S32_18435, A0A6G7CPI0)
  4 Fe(II)-[cytochrome c] + O2 + 8 H(+)(in) = 4 Fe(III)-[cytochrome c] + 2 H2O + 4 H(+)(out) [RHEA:11436]
Other members. Genes: ccoP (G5S32_07145, A0A6G7CIA4)
